Ergothioneine biosynthesis in Mycobacterium heckeshornense

Class: Amino-acid biosynthesis. Proteins placed by automatic annotation (unreviewed entries).

Member: glutamate--cysteine ligase (EC 6.3.2.2). Genes: gshA (MHEC_02870, A0A2G8B069)
  L-cysteine + L-glutamate + ATP = gamma-L-glutamyl-L-cysteine + ADP + phosphate + H(+) [RHEA:13285]
Member: L-histidine N(alpha)-methyltransferase (EC 2.1.1.44). Genes: egtD (MHEC_02900, A0A2G8AZW3)
  L-histidine + 3 S-adenosyl-L-methionine = hercynine + 3 S-adenosyl-L-homocysteine + 3 H(+) [RHEA:38471]
Member: gamma-glutamyl hercynylcysteine S-oxide synthase (EC 1.14.99.50). Genes: egtB (MHEC_02880, A0A2G8AZX2)
  gamma-L-glutamyl-L-cysteine + hercynine + O2 = gamma-L-glutamyl-hercynylcysteine S-oxide + H2O [RHEA:42672]
Member: gamma-glutamyl hercynylcysteine S-oxide hydrolase (EC 3.5.1.118). Genes: egtC (MHEC_02890, A0A2G8AZZ0)
  gamma-L-glutamyl-hercynylcysteine S-oxide + H2O = S-(hercyn-2-yl)-L-cysteine S-oxide + L-glutamate [RHEA:42684]
